Organism: Candidatus Moduliflexus flocculans. Proteins placed by automatic annotation (unreviewed entries).

Sub-pathway: sulfite from sulfate
Step 1 of 3: sulfate adenylyltransferase (EC 2.7.7.4); adenylyl-sulfate kinase (EC 2.7.1.25). Genes: cysC (U14_00693, A0A0S6VUL8)
  sulfate + ATP + H(+) = adenosine 5'-phosphosulfate + diphosphate [RHEA:18133]
  adenosine 5'-phosphosulfate + ATP = 3'-phosphoadenylyl sulfate + ADP + H(+) [RHEA:24152]

Pathway: hydrogen sulfide biosynthesis (sulfur metabolism) in Candidatus Moduliflexus flocculans.
